# Polyamine metabolism > putrescine biosynthesis

Organism: Tripterygium wilfordii
Source: MapMan bin assignment (PLAZA 5.0)

Polyamine metabolism > putrescine biosynthesis > plastidial/nuclear pathway (5):
TWI75G0919, TWI75G1141, TWI79G0104, TWI79G1300, TWI81G0688

Polyamine metabolism > putrescine biosynthesis > cytosolic pathway (4):
TWI12G0461 TWI56G0120 TWI56G0218 TWI56G1016

Identifier: 8.1
Parent bin: Polyamine metabolism
Child terms with annotated genes: Polyamine metabolism > putrescine biosynthesis > plastidial/nuclear pathway (5); Polyamine metabolism > putrescine biosynthesis > cytosolic pathway (4)
